Organism: Paraneptunicella aestuarii NBU2194, genome GCF_019900845.1 (Gammaproteobacteria); 1 of 12 orthologous groups of one pathway present.

- TadD, Flp/Tad pilus assembly pilotin TadD, contains TPR repeats (COG5010): KIH87_RS12835 (WP_232358266.1, 374 aa), KIH87_RS13765 (WP_232358440.1, 599 aa)
Not found in this genome: CpaA (COG4960), CpaB (COG3745), CpaC (COG4964), CpaE (COG4963), CpaF (COG4962), Flp (COG3847), RcpB (COG6008), TadB (COG4965), TadC (COG2064), TadE (COG4961), TadF (COG6007)

Pathway or system: Flp/Tad pili.
